DUMP biosynthesis in Actibacterium lipolyticum

Class: Pyrimidine metabolism. Proteins placed by automatic annotation (unreviewed entries).

Sub-pathway: dUMP from dCTP (dUTP route)
Step 2 of 2: dUTP diphosphatase (EC 3.6.1.23). Genes: dut (COL8621_00351, A0A238JN92)
  dUTP + H2O = dUMP + diphosphate + H(+) [RHEA:10248]
